One subsystem of AGORA2 Bacteroides finegoldii ERR1022319, a genome-scale metabolic model of Bacteroides finegoldii ERR1022319, version 2.01: 6 reactions and 11 genes.

1. Acetoacetyl Coenzyme A:Acetate Coa-Transferase, EC 6.2.1.16
   Acetoacetate + ATP + CoA → Acetoacetyl-CoA + AMP + Diphosphate  (cytosol)
   Genes: unknown gene and (ERR1022319.contigs.RAST.CDS.1412 or ERR1022319.contigs.RAST.CDS.3090 or ERR1022319.contigs.RAST.CDS.649 or ERR1022319.contigs.RAST.CDS.214 or ERR1022319.contigs.RAST.CDS.1152)
   Rhea 16120; KEGG R01357; MetaNetX MNXR95136

2. Methylmalonyl-CoA mutase, EC 5.4.99.2
   Succinyl-CoA ⇌ (R)-methylmalonyl-CoA(5-)  (cytosol)
   Genes: ERR1022319.contigs.RAST.CDS.267 or ERR1022319.contigs.RAST.CDS.266
   MetaNetX MNXR3604

3. methylmalonyl-CoA epimerase, EC 5.1.99.1
   (R)-methylmalonyl-CoA(5-) ⇌ (S)-methylmalonyl-CoA(5-)  (cytosol)
   Genes: ERR1022319.contigs.RAST.CDS.3464
   MetaNetX MNXR83385

4. 2-Oxobutanoate formate lyase, EC 2.3.1.54
   2-Oxobutanoate + CoA → Formate + Propanoyl-CoA  (cytosol)
   Genes: ERR1022319.contigs.RAST.CDS.3704
   MetaNetX MNXR3938

5. Phosphate acetyltransferase, EC 2.3.1.8
   phosphate + Propanoyl-CoA → CoA + Propanoyl phosphate  (cytosol)
   Genes: ERR1022319.contigs.RAST.CDS.1816
   MetaNetX MNXR4501

6. Propionate kinase, EC 2.7.2.1
   ADP + Propanoyl phosphate ⇌ ATP + Propionate  (cytosol)
   Genes: ERR1022319.contigs.RAST.CDS.1815
   MetaNetX MNXR4375

Genes: ERR1022319.contigs.RAST.CDS.1412, ERR1022319.contigs.RAST.CDS.3090, ERR1022319.contigs.RAST.CDS.649, ERR1022319.contigs.RAST.CDS.214, ERR1022319.contigs.RAST.CDS.1152, ERR1022319.contigs.RAST.CDS.3464, ERR1022319.contigs.RAST.CDS.267, ERR1022319.contigs.RAST.CDS.266, ERR1022319.contigs.RAST.CDS.3704, ERR1022319.contigs.RAST.CDS.1815, ERR1022319.contigs.RAST.CDS.1816

Subsystem: Propanoate metabolism